Organism: Beta vulgaris subsp. vulgaris
Source: SugarbeetCyc enzyme list, placed on PMN pathways by enzyme name (computationally predicted pathway/genome database)

Steps:
1. pyruvate + phosphate + ATP <=> H+ + phosphoenolpyruvate + AMP + diphosphate (EC 2.7.9.1)
   enzyme: pyruvate phosphate dikinase, encoded by BV1_013550_FJQS
   follows step 6, 5
2. phosphoenolpyruvate + hydrogen carbonate => phosphate + oxaloacetate (EC 4.1.1.31)
   enzyme: phosphoenolpyruvate carboxylase, encoded by BV9_209750_XEAZ, BV4_085820_IHEK, BV6_141100_YOUT
3. H+ + NADPH + oxaloacetate <=> (S)-malate + NADP+ (EC 1.1.1.82)
   enzyme: malate dehydrogenase (NADP), encoded by BV8_197290_SFCK, BV9_224840_ZMJW, BV_006710_GKQG, BV2_032690_WUGF
4. (S)-malate => (S)-malate [out]
   no enzyme is linked to this step in the database
5. (S)-malate + NADP+ => pyruvate + CO2 + NADPH (EC 1.1.1.40)
   enzyme: malate dehydrogenase, encoded by BV8_197290_SFCK, BV4_085990_RZTO, BV9_222480_FPYP, BV9_224840_ZMJW, BV1_018360_ZWGX, BV_006710_GKQG, BV2_032690_WUGF, BV3_049020_TMWD, BV5_114690_TGDS, BV3_063330_YEQM, BV5_124340_WWKD, BV6_137210_JOYW
   follows step 3
6. pyruvate [in] => pyruvate [out] (location: inner membrane (sensu Gram-negative Bacteria))
   no enzyme is linked to this step in the database
7. hydrogen carbonate + H+ <=> CO2 + H2O (EC 4.2.1.1)
   enzyme: carbonic anhydrase, encoded by BV7_159400_OGZR, BV7_159420_RRMA, BV7_179170_DJPO, BV7_179180_RKJZ, BV7_179190_EPYN, BV7_179200_HSQA, BV8_194450_RKME, BV4_083470_NPHG, BV9_221610_EFEU, BV6_148840_UFFY

Genes (26): BV1_013550_FJQS, BV9_209750_XEAZ, BV4_085820_IHEK, BV6_141100_YOUT, BV8_197290_SFCK, BV9_224840_ZMJW, BV_006710_GKQG, BV2_032690_WUGF, BV4_085990_RZTO, BV9_222480_FPYP, BV1_018360_ZWGX, BV3_049020_TMWD, BV5_114690_TGDS, BV3_063330_YEQM, BV5_124340_WWKD, BV6_137210_JOYW, BV7_159400_OGZR, BV7_159420_RRMA, BV7_179170_DJPO, BV7_179180_RKJZ, BV7_179190_EPYN, BV7_179200_HSQA, BV8_194450_RKME, BV4_083470_NPHG, BV9_221610_EFEU, BV6_148840_UFFY

Pathway name: C4 photosynthetic carbon assimilation cycle, NADP-ME type

Identifier: PWY-241
Synonyms: PCA cycle; C4 photosynthesis
Pathway class: Photosynthesis
Expected taxonomic range: Embryophyta
Evidence in the reference record: computational

Summary (from the reference record of this pathway):
RUBISCO (ribulose bisphosphate carboxylase/oxygenase) has both carboxylase (photosynthetic CO2 fixation) and oxygenase (photorespiration) activity. The carboxylase activity requires high CO2/O2 ratio to fix CO2, whereas the oxygenase activity acts at a decreased CO2/O2 ratio. At the time of RUBISCO's first evolution, atmospheric CO2 concentration was very high and favored carboxylase activity. However, later in evolution, atmospheric O2 began to rise and RUBISCO oxygenase activity increased while carboxylase activity decreased. At current CO2 levels, photorespiration can reduce photosynthesis by more than 40%. C4 plants have evolved to response to lowered CO2 level. The C4 photosynthetic carbon assimilation cycle transports CO2 from mesophyll cells to bundle sheath cells via C4 acids and generates a much higher concentration of CO2 in the bundle sheath cells. The result is a suppression of photorespiration and the maximization of photosynthesis. There are three variations of the C4 photosynthetic carbon assimilation cycle. Here the presented one is the so-called NADP-ME (NADP-malic enzyme) variant, found in major C4 crops such as maize, sorghum, and sugar cane.
